Pathway: Sulfur metabolism - Methylotuvimicrobium alcaliphilum
KEGG pathway mah00920
Organism: Methylotuvimicrobium alcaliphilum (Prokaryotes > Bacteria > other Gammaproteobacteria > Methylotuvimicrobium)
The steps and any description are KEGG's general ones. This genome's genes are matched to them by orthology.
Class: Metabolism > Energy metabolism

Sulfur is an essential element for life and the metabolism of organic sulfur compounds plays an important role in the global sulfur cycle. Sulfur occurs in various oxidation states ranging from +6 in sulfate to -2 in sulfide (H2S). Sulfate reduction can occur in both an energy consuming assimilatory pathway and an energy producing dissimilatory pathway. The assimilatory pathway, which is found in a wide range of organisms, produces reduced sulfur compounds for the biosynthesis of S-containing amino acids and does not lead to direct excretion of sulfide. In the dissimilatory pathway, which is restricted to obligatory anaerobic bacterial and archaeal lineages, sulfate (or sulfur) is the terminal electron acceptor of the respiratory chain producing large quantities of inorganic sulfide. Both pathways start from the activation of sulfate by reaction with ATP to form adenylyl sulfate (APS). In the assimilatory pathway APS is converted to 3'-phosphoadenylyl sulfate (PAPS) and then reduced to sulfite, and sulfite is further reduced to sulfide by the assimilatory sulfite reductase. In the dissimilatory pathway APS is directly reduced to sulfite, and sulfite is further reduced to sulfide by the dissimilatory sulfite reductase. The capacity for oxidation of sulfur is quite widespread among bacteria and archaea, comprising phototrophs and chemolithoautotrophs. The SOX (sulfur-oxidation) system is a well-known sulfur oxidation pathway and is found in both photosynthetic and non-photosynthetic sulfur-oxidizing bacteria. Green sulfur bacteria and purple sulfur bacteria carry out anoxygenic photosynthesis with reduced sulfur compounds such as sulfide and elemental sulfur, as well as thiosulfate (in some species with the SOX system), as the electron donor for photoautotrophic growth. In some chemolithoautotrophic sulfur oxidizers (such as Thiobacillus denitrificans), it has been suggested that dissimilatory sulfur reduction enzymes operate in the reverse direction, forming a sulfur oxidation pathway from sulfite to APS and then to sulfate.

## Assimilatory sulfate reduction, sulfate => H2S (module M00176, complete in this genome)
(1) Sulfate <=> Adenylyl sulfate. ATP + Sulfate <=> Diphosphate + Adenylyl sulfate (R00529, EC 2.7.7.4). Catalysed by sulfate adenylyltransferase subunit 1: cysNC (MEALZ_2866); sulfate adenylyltransferase subunit 2: cysD (MEALZ_2865).
(2) Adenylyl sulfate => 3'-Phosphoadenylyl sulfate. ATP + Adenylyl sulfate <=> ADP + 3'-Phosphoadenylyl sulfate (R00509, EC 2.7.1.25). Catalysed by adenylylsulfate kinase: cysC (MEALZ_2757).
(3) 3'-Phosphoadenylyl sulfate => Sulfite. Thioredoxin + 3'-Phosphoadenylyl sulfate <=> Thioredoxin disulfide + Sulfite + Adenosine 3',5'-bisphosphate (R02021, EC 1.8.4.8). Catalysed by phosphoadenosine phosphosulfate reductase: cysH (MEALZ_2786).
(4) Sulfite <=> Hydrogen sulfide. Hydrogen sulfide + 3 NADP+ + 3 H2O <=> Sulfite + 3 NADPH + 3 H+ (R00858, EC 1.8.1.2). Catalysed by sulfite reductase (NADPH) flavoprotein alpha-component: cysJ (MEALZ_2969), cysJ (MEALZ_3805); sulfite reductase (NADPH) hemoprotein beta-component: cysI (MEALZ_3288), cysI (MEALZ_3806).

## Cysteine biosynthesis, serine => cysteine (module M00021, complete in this genome)
(1) L-Serine => O-Acetyl-L-serine. L-Serine + Acetyl-CoA <=> O-Acetyl-L-serine + CoA (R00586, EC 2.3.1.30). Catalysed by serine O-acetyltransferase: cysE (MEALZ_2771).
(2) O-Acetyl-L-serine + Hydrogen sulfide => L-Cysteine. O-Acetyl-L-serine + Hydrogen sulfide <=> L-Cysteine + Acetate (R00897, EC 2.5.1.47). Catalysed by cysteine synthase: cysK (MEALZ_2402).

## Further reactions
Thiosulfate => Sulfate. Thiosulfate + 5 H2O + 8 Ferricytochrome c <=> 2 Sulfate + 8 Ferrocytochrome c + 10 H+ (R10151). Catalysed by L-cysteine S-thiosulfotransferase: soxA (MEALZ_1318); L-cysteine S-thiosulfotransferase: MEALZ_1026; S-sulfosulfanyl-L-cysteine sulfohydrolase: MEALZ_3396; sulfane dehydrogenase subunit SoxC: MEALZ_1453; sulfur-oxidizing protein SoxY: MEALZ_1886, MEALZ_1320; sulfur-oxidizing protein SoxZ: MEALZ_1319; S-disulfanyl-L-cysteine oxidoreductase SoxD: conserved hypothetical protein (MEALZ_1454).
O-Succinyl-L-homoserine + Hydrogen sulfide => Succinate + L-Homocysteine. O-Succinyl-L-homoserine + Hydrogen sulfide <=> L-Homocysteine + Succinate (R01288, EC 2.5.1.-). Catalysed by O-succinylhomoserine sulfhydrylase: metZ (MEALZ_1490).
Hydrogen sulfide => Polysulfide. n Hydrogen sulfide + n Quinone <=> Polysulfide + n Hydroquinone (R10152, EC 1.8.5.4). Catalysed by sulfide:quinone oxidoreductase: adh (MEALZ_3522), SQRDL (MEALZ_0272), MEALZ_0349.
Methanethiol => Hydrogen sulfide. Methanethiol + Oxygen + H2O <=> Hydrogen sulfide + Formaldehyde + Hydrogen peroxide (R01851, EC 1.8.3.4). Catalysed by methanethiol oxidase: MEALZ_0120.
Thiosulfate => Sulfite. Thiosulfate + Cyanide ion <=> Sulfite + Thiocyanate (R01931, EC 2.8.1.1). Catalysed by thiosulfate/3-mercaptopyruvate sulfurtransferase: sseA (MEALZ_0875).
L-Homoserine => O-Succinyl-L-homoserine. Succinyl-CoA + L-Homoserine <=> CoA + O-Succinyl-L-homoserine (R01777, EC 2.3.1.46). Catalysed by homoserine O-succinyltransferase/O-acetyltransferase: MEALZ_3413.

## Other genes on the map
sbp (MEALZ_0254): Sulfate-binding protein precursor (Sulfate starvation-induced protein 2) (SSI2) [K23163]
cysT (MEALZ_0253): Sulfate transport system permease protein CysT [K02046]
cysW (MEALZ_0252): Sulfate transport system permease protein CysW [K02047]
cysA (MEALZ_0251): Sulfate/thiosulfate import ATP-binding protein CysA (Sulfate-transporting ATPase) [K02045; EC 7.3.2.3]

## Modules complete in this genome
Cysteine biosynthesis, serine => cysteine (M00021)
Assimilatory sulfate reduction, sulfate => H2S (M00176)
Sulfur oxidation, SOX system, thiosulfate => sulfate (M00595)
